Ether lipid metabolism in unclassified Muribaculaceae (metagenomic species pangenome msp_0888)
Subsystem of Gut microbiome atlas model msp_0888, a genome-scale metabolic model of unclassified Muribaculaceae (metagenomic species pangenome msp_0888). It holds 4 reactions.
The model file names no subsystems; reactions are grouped by the subsystem or pathway that their identifiers have in BiGG, VMH, KEGG or MetaCyc, so a group may be only a fragment of its pathway.

reaction | equation | compartment | EC | gene rule | PMID
rxn06663 | NADPH + H+ + O-Alkylglycerone phosphate -> NADP + 1-Alkyl-sn-glycero-3-phosphate | cytosol | 1.1.1.101 | - | -
rxn06664: Acetyl-CoA:1-alkyl-sn-glycero-3-phosphate 2-O-acetyltransferase | Acyl-CoA + 1-Alkyl-sn-glycero-3-phosphate -> CoA + 2-Acyl-1-alkyl-sn-glycero-3-phosphate | cytosol | 2.3.1.51 | - | -
rxn07256: Plasmenylethanolamine 2-acylhydrolase | H2O + Plasmenylethanolamine -> Carboxylic acid + H+ + 1-Alkenylglycerophosphoethanolamine | cytosol | 3.1.1.4 | - | -
rxn07264: Plasmanylcholine 2-acylhydrolase | H2O + 1-Radyl-2-acyl-sn-glycero-3-phosphocholine -> Carboxylic acid + H+ + 1-Alkyl-sn-glycero-3-phosphocholine | cytosol | 3.1.1.4 | - | -